EMBL GEMs Corynebacterium massiliense DSM 45435: Valine, leucine, and isoleucine metabolism
Organism: Corynebacterium massiliense DSM 45435
13 reactions and 8 genes.
The model file names no subsystems; reactions are grouped by the subsystem or pathway that their identifiers have in BiGG, VMH, KEGG or MetaCyc, so a group may be only a fragment of its pathway.

1. Isoleucine transaminase (ILETA), EC 2.6.1.42
   2-Oxoglutarate + L-Isoleucine <=> (S)-3-Methyl-2-oxopentanoate + L-Glutamate  (cytosol)
   Genes: WP_022862351.1

2. Leucine transaminase (LEUTA), EC 2.6.1.67
   2-Oxoglutarate + L-Leucine <=> 4-Methyl-2-oxopentanoate + L-Glutamate  (cytosol)
   Genes: WP_022862351.1

3. Valine transaminase (VALTA), EC 2.6.1.6
   2-Oxoglutarate + L-Valine <=> 3-Methyl-2-oxobutanoate + L-Glutamate  (cytosol)
   Genes: WP_022862351.1

4. 2-isopropylmalate synthase (IPPS), EC 2.3.3.13
   3-Methyl-2-oxobutanoate + Acetyl-CoA + H2O => 3-Carboxy-3-hydroxy-4-methylpentanoate + CoA + H+  (cytosol)
   Genes: WP_022863770.1

5. 2-isopropylmalate hydratase (IPPMIb), EC 4.2.1.33
   2-Isopropylmaleate + H2O <=> 3-Carboxy-3-hydroxy-4-methylpentanoate  (cytosol)
   Genes: WP_022862411.1 and WP_022862412.1

6. 3-isopropylmalate dehydrogenase (IPMD), EC 1.1.1.85
   3-Carboxy-2-hydroxy-4-methylpentanoate + NAD+ => 3-Carboxy-4-methyl-2-oxopentanoate + H+ + NADH  (cytosol)
   Genes: WP_022862420.1

7. 2-Oxo-4-methyl-3-carboxypentanoate decarboxylation (OMCDC), EC 1.1.1.85
   3-Carboxy-4-methyl-2-oxopentanoate + H+ => 4-Methyl-2-oxopentanoate + CO2  (cytosol)
   Genes: none (spontaneous)

8. 3-isopropylmalate dehydratase (IPPMIa), EC 4.2.1.33
   3-Carboxy-2-hydroxy-4-methylpentanoate <=> 2-Isopropylmaleate + H2O  (cytosol)
   Genes: WP_022862411.1 and WP_022862412.1

9. Ketol-acid reductoisomerase (2,3-dihydroxy-3-methylbutanoate) (KARA1), EC 1.1.1.86
   (R)-2,3-Dihydroxy-3-methylbutanoate + NADP+ <=> (S)-2-Acetolactate + H+ + NADPH  (cytosol)

10. L-threonine deaminase (THRD_L), EC 4.3.1.19
   L-Threonine => 2-Oxobutanoate + Ammonium  (cytosol)
   Genes: WP_022862133.1 or WP_022862135.1

11. 2-aceto-2-hydroxybutanoate synthase (ACHBS), EC 2.2.1.6
   2-Oxobutanoate + H+ + Pyruvate => (S)-2-Aceto-2-hydroxybutanoate + CO2  (cytosol)

12. Ketol-acid reductoisomerase (2-Acetolactate) (KARA2), EC 1.1.1.86
   (S)-2-Aceto-2-hydroxybutanoate + H+ + NADPH <=> (R)-2,3-Dihydroxy-3-methylpentanoate + NADP+  (cytosol)
   Genes: WP_022862424.1

13. Dihydroxy-acid dehydratase (2,3-dihydroxy-3-methylpentanoate) (DHAD2), EC 4.2.1.9
   (R)-2,3-Dihydroxy-3-methylpentanoate => (S)-3-Methyl-2-oxopentanoate + H2O  (cytosol)